One subsystem of AGORA2 Acidaminococcus fermentans DSM 20731, a genome-scale metabolic model of Acidaminococcus fermentans DSM 20731, version 2.01: 4 reactions and 4 genes.

- D-Fructose 1-phosphate <=> Dihydroxyacetone phosphate + D-Glyceraldehyde in the cytosol. D-Fructose 1-Phosphate D-Glyceraldehyde-3-Phosphate-Lyase (EC 4.1.2.13), encoded by g.2555.peg.482.
- ATP + L-fucose => ADP + L-Fucose 1-phosphate + H+ in the cytosol. Fucokinase (EC 2.7.1.52), encoded by g.2555.peg.634.
- D-Mannose 1-phosphate <=> D-Mannose 6-phosphate in the cytosol. Phosphomannomutase (EC 5.4.2.8), encoded by g.2555.peg.1436.
- D-glucose <=> D-Fructose in the cytosol. xylose isomerase (EC 5.3.1.5), encoded by g.2555.peg.1015.

Genes: g.2555.peg.482, g.2555.peg.634, g.2555.peg.1436, g.2555.peg.1015

Subsystem: Fructose and mannose metabolism